# Mycolic acid biosynthesis - Winkia neuii subsp. anitrata
KEGG pathway wne00074
Organism: Winkia neuii subsp. anitrata (Prokaryotes > Bacteria > Actinomycetota > Winkia)
Projected from a reference pathway through KEGG orthologs, so not all of it need apply to this organism.
Only part of this genome's gene assignments is listed here.
Class: Metabolism > Lipid metabolism

[Reactions]
Acetyl-CoA => Malonyl-CoA. ATP + Acetyl-CoA + HCO3- <=> ADP + Orthophosphate + Malonyl-CoA (R00742, EC 6.4.1.2). Catalysed by acetyl-CoA/propionyl-CoA/long-chain acyl-CoA carboxylase, biotin carboxylase, biotin carboxyl carrier protein: PIG85_07475.
Very-long-chain acyl-CoA => Very-long-chain alpha-carboxyacyl-CoA. ATP + Very-long-chain acyl-CoA + HCO3- <=> ADP + Orthophosphate + Very-long-chain alpha-carboxyacyl-CoA (R13256, EC 6.4.1.-). Catalysed by acetyl-CoA/propionyl-CoA/long-chain acyl-CoA carboxylase, biotin carboxylase, biotin carboxyl carrier protein: PIG85_07475.
